# Starch and sucrose metabolism - Prodigiosinella confusarubida ATCC 39006
KEGG pathway sera00500
Organism: Prodigiosinella confusarubida ATCC 39006 (Prokaryotes > Bacteria > Enterobacteria > Prodigiosinella)
The steps and any description are KEGG's general ones. This genome's genes are matched to them by orthology.
Class: Metabolism > Carbohydrate metabolism

## Glycogen biosynthesis, glucose-1P => glycogen/starch (module M00854, complete in this genome)
Step 1: D-Glucose 1-phosphate => UDP-glucose. UTP + D-Glucose 1-phosphate <=> Diphosphate + UDP-glucose (R00289, EC 2.7.7.9). Catalysed by UTP--glucose-1-phosphate uridylyltransferase: galU (Ser39006_013965), Ser39006_017850.
Step 2: UDP-glucose => Amylose. Reaction R00292. No gene is listed for this step.
Step 3: From the substrate of step 1: D-Glucose 1-phosphate => ADP-glucose. ATP + D-Glucose 1-phosphate <=> Diphosphate + ADP-glucose (R00948, EC 2.7.7.27). Catalysed by glucose-1-phosphate adenylyltransferase: glgC (Ser39006_004295).
Step 4: ADP-glucose => Amylose. ADP-glucose + Amylose <=> ADP + Amylose (R02421, EC 2.4.1.21). Catalysed by starch synthase: Ser39006_004300.
Step 5: Amylose <=> Starch (R02110, EC 2.4.1.18). Catalysed by 1,4-alpha-glucan branching enzyme: Ser39006_004285.

## Glycogen degradation, glycogen => glucose-6P (module M00855, complete in this genome)
Step 1: Starch => D-Glucose 1-phosphate. Starch + Orthophosphate <=> Amylose + D-Glucose 1-phosphate (R02111, EC 2.4.1.1). Catalysed by glycogen phosphorylase: Ser39006_000695, Ser39006_004305, Ser39006_020555; 4-alpha-glucanotransferase: Ser39006_000690, Ser39006_020550; glycogen debranching enzyme: Ser39006_004290.
Step 2: D-Glucose 1-phosphate <=> D-Glucose 6-phosphate (R08639, EC 5.4.2.2). Catalysed by phosphoglucomutase: Ser39006_018195.

## Further reactions
  D-Glucose 1-phosphate => CDP-glucose. CTP + D-Glucose 1-phosphate <=> Diphosphate + CDP-glucose (R00956, EC 2.7.7.33). Catalysed by glucose-1-phosphate cytidylyltransferase: rfbF (Ser39006_021605).
  D-Glucose => D-Glucose 6-phosphate. ATP + D-Glucose <=> ADP + D-Glucose 6-phosphate (R00299, EC 2.7.1.2). Catalysed by glucokinase: Ser39006_001620.
  alpha,alpha-Trehalose => D-Glucose. alpha,alpha-Trehalose + H2O <=> 2 D-Glucose (R00010, EC 3.2.1.28). Catalysed by alpha,alpha-trehalase: treA (Ser39006_015865).
  D-Glucose 6-phosphate <=> D-Fructose 6-phosphate (R00771, EC 5.3.1.9). Catalysed by glucose-6-phosphate isomerase: Ser39006_005620.
  UDP-glucose + D-Glucose 6-phosphate => alpha,alpha'-Trehalose 6-phosphate. UDP-glucose + alpha-D-Glucose 6-phosphate <=> UDP + alpha,alpha'-Trehalose 6-phosphate (R02737, EC 2.4.1.15). Catalysed by trehalose 6-phosphate synthase: Ser39006_003985.
  alpha,alpha'-Trehalose 6-phosphate => alpha,alpha-Trehalose. alpha,alpha'-Trehalose 6-phosphate + H2O <=> alpha,alpha-Trehalose + Orthophosphate (R02778, EC 3.1.3.12). Catalysed by trehalose 6-phosphate phosphatase: Ser39006_003990.
  alpha,alpha-Trehalose => alpha,alpha'-Trehalose 6-phosphate. alpha,alpha-Trehalose + Protein N(pi)-phospho-L-histidine <=> alpha,alpha'-Trehalose 6-phosphate + Protein histidine (R02780, EC 2.7.1.201). Catalysed by sugar PTS system EIIA component: Ser39006_020970.
  Cellobiose => D-Glucose. Cellobiose + H2O <=> 2 D-Glucose (R00306, EC 3.2.1.21). Catalysed by beta-glucosidase: Ser39006_011240, Ser39006_016590.
  Cellobiose => 6-Phospho-beta-D-glucosyl-(1,4)-D-glucose. Protein N(pi)-phospho-L-histidine + Cellobiose <=> Protein histidine + 6-Phospho-beta-D-glucosyl-(1,4)-D-glucose (R11172, EC 2.7.1.205). Catalysed by cellobiose PTS system EIIA component: Ser39006_002995, Ser39006_016840; cellobiose PTS system EIIB component: Ser39006_002980, Ser39006_006895, Ser39006_016850; cellobiose PTS system EIIC component: Ser39006_002985, Ser39006_006885, Ser39006_016845.
  6-Phospho-beta-D-glucosyl-(1,4)-D-glucose => D-Glucose 6-phosphate + D-Glucose. 6-Phospho-beta-D-glucosyl-(1,4)-D-glucose + H2O <=> D-Glucose + D-Glucose 6-phosphate (R00839, EC 3.2.1.86). Catalysed by 6-phospho-beta-glucosidase: Ser39006_008035, Ser39006_016835; 6-phospho-beta-glucosidase: Ser39006_002990, Ser39006_005185, Ser39006_006890, Ser39006_010900, Ser39006_012145.
  Cellulose => Cellodextrin. Cellulose + H2O <=> Cellulose + Cellodextrin (R11307, EC 3.2.1.4). Catalysed by endoglucanase: Ser39006_013495.
  Cellodextrin => Cellobiose + D-Glucose. Cellodextrin + (n-2) H2O <=> (n-2) D-Glucose + Cellobiose (R02887, EC 3.2.1.21). Catalysed by beta-glucosidase: Ser39006_011240, Ser39006_016590.
  Cellodextrin <=> Cellobiose (R11308, EC 3.2.1.4). Catalysed by endoglucanase: Ser39006_013495.
  Maltose => D-Glucose. Maltose + H2O <=> 2 D-Glucose (R00028, EC 3.2.1.20). Catalysed by alpha-glucosidase: Ser39006_011880.
  Maltose => Maltose 6'-phosphate. Protein N(pi)-phospho-L-histidine + Maltose <=> Protein histidine + Maltose 6'-phosphate (R04111, EC 2.7.1.208). Catalysed by sugar PTS system EIIA component: Ser39006_020970.
  Maltose => D-Glucose + Amylose. Amylose + n D-Glucose <=> n Maltose (R05196, EC 2.4.1.25). Catalysed by 4-alpha-glucanotransferase: Ser39006_000690, Ser39006_020550.
  Sucrose => D-Glucose + D-Fructose. Sucrose + H2O <=> D-Fructose + D-Glucose (R00801, EC 3.2.1.20, 3.2.1.26). Catalysed by alpha-glucosidase: Ser39006_011880; beta-fructofuranosidase: Ser39006_005025.
  D-Fructose => D-Fructose 6-phosphate. ATP + D-Fructose <=> ADP + D-Fructose 6-phosphate (R00760, EC 2.7.1.4). Catalysed by fructokinase: Ser39006_005040, Ser39006_006365.
  Sucrose => Sucrose 6-phosphate. Sucrose + Protein N(pi)-phospho-L-histidine <=> Sucrose 6-phosphate + Protein histidine (R00811, EC 2.7.1.211). Catalysed by sucrose PTS system EIIBCA or EIIBC component: Ser39006_005030.
  Sucrose 6-phosphate => D-Fructose + D-Glucose 6-phosphate. Sucrose 6-phosphate + H2O <=> D-Fructose + D-Glucose 6-phosphate (R03921, EC 3.2.1.26). Catalysed by beta-fructofuranosidase: Ser39006_005025.
  Sucrose => Levan + D-Glucose. D-Glucose + Levan <=> Sucrose + Levan (R05140, EC 2.4.1.10). Catalysed by levansucrase: Ser39006_005400.
  UDP-glucose => Cellulose. UDP-glucose + Cellulose <=> UDP + Cellulose (R02889, EC 2.4.1.12). Catalysed by cellulose synthase (UDP-forming): bcsA (Ser39006_003175).
  beta-D-Glucoside => D-Glucose. beta-D-Glucoside + H2O <=> D-Glucose + ROH (R03527, EC 3.2.1.21). Catalysed by beta-glucosidase: Ser39006_011240, Ser39006_016590.

## Modules complete in this genome
  Glycogen degradation, glycogen => glucose-6P (M00855)
  Glycogen biosynthesis, glucose-1P => glycogen/starch (M00854)
